Organism: Daucus carota
Source: MapMan bin assignment (PLAZA 5.0)

Genes assigned to this bin (33):
DCAR_000583 DCAR_004231 DCAR_009660 DCAR_010924 DCAR_011833 DCAR_012761 DCAR_013033 DCAR_013521 DCAR_013694 DCAR_014854 DCAR_015408 DCAR_016851 DCAR_016859 DCAR_016890 DCAR_017856 DCAR_018514 DCAR_018677 DCAR_019840 DCAR_019886 DCAR_019908 DCAR_020413 DCAR_020944 DCAR_021264 DCAR_022065 DCAR_023678
DCAR_024477 DCAR_025704 DCAR_026609 DCAR_026719 DCAR_028852 DCAR_030077 DCAR_030793 DCAR_031015

MapMan bin: RNA biosynthesis > transcriptional regulation > MYB  transcription factor superfamily > transcription factor (GARP)
Identifier: 15.5.2.3
Parent bin: RNA biosynthesis > transcriptional regulation > MYB  transcription factor superfamily
